Pyruvate metabolism - Streptomyces gardneri
KEGG pathway sgx00620
Organism: Streptomyces gardneri (Prokaryotes > Bacteria > Actinomycetota > Streptomyces)
Derived from the reference map by orthology, which does not show that the pathway is active here.
Class: Metabolism > Carbohydrate metabolism

[Pyruvate oxidation, pyruvate => acetyl-CoA (module M00307, complete in this genome)]
(1) Pyruvate + Thiamin diphosphate => 2-(alpha-Hydroxyethyl)thiamine diphosphate. Pyruvate + Thiamin diphosphate <=> 2-(alpha-Hydroxyethyl)thiamine diphosphate + CO2 (R00014, EC 1.2.4.1). Catalysed by pyruvate dehydrogenase E1 component subunit alpha: pdhA (H4W23_34655); pyruvate dehydrogenase E1 component subunit beta: H4W23_34650; pyruvate dehydrogenase E1 component: aceE (H4W23_11045), aceE (H4W23_12290).
(2) 2-(alpha-Hydroxyethyl)thiamine diphosphate + Enzyme N6-(lipoyl)lysine <=> [Dihydrolipoyllysine-residue acetyltransferase] S-acetyldihydrolipoyllysine + Thiamin diphosphate (R03270, EC 1.2.4.1). Catalysed by pyruvate dehydrogenase E1 component subunit alpha: pdhA; pyruvate dehydrogenase E1 component subunit beta: H4W23_34650; pyruvate dehydrogenase E1 component: aceE.
(3) [Dihydrolipoyllysine-residue acetyltransferase] S-acetyldihydrolipoyllysine <=> Acetyl-CoA + Enzyme N6-(dihydrolipoyl)lysine. Acetyl-CoA + Enzyme N6-(dihydrolipoyl)lysine <=> CoA + [Dihydrolipoyllysine-residue acetyltransferase] S-acetyldihydrolipoyllysine (R02569, EC 2.3.1.12). Catalysed by pyruvate dehydrogenase E2 component (dihydrolipoyllysine-residue acetyltransferase): sucB (H4W23_11035).
Alternative to steps 1-3: Pyruvate => Acetyl-CoA. Pyruvate + CoA + NAD+ <=> Acetyl-CoA + CO2 + NADH + H+ (R00209, EC 1.2.1.104). Catalysed by pyruvate dehydrogenase E1 component subunit alpha: pdhA; pyruvate dehydrogenase E1 component subunit beta: H4W23_34650; pyruvate dehydrogenase E1 component: aceE; dihydrolipoyl dehydrogenase: lpdA (H4W23_11030), lpdA (H4W23_20715); pyruvate dehydrogenase E2 component (dihydrolipoyllysine-residue acetyltransferase): sucB. Alternatively: 2 Reduced ferredoxin + Acetyl-CoA + CO2 + 2 H+ <=> 2 Oxidized ferredoxin + Pyruvate + CoA (R01196, EC 1.2.7.11). Catalysed by 2-oxoglutarate/2-oxoacid ferredoxin oxidoreductase subunit alpha: H4W23_23810; 2-oxoglutarate/2-oxoacid ferredoxin oxidoreductase subunit beta: H4W23_23805.
(4) Enzyme N6-(dihydrolipoyl)lysine <=> Enzyme N6-(lipoyl)lysine. Enzyme N6-(dihydrolipoyl)lysine + NAD+ <=> Enzyme N6-(lipoyl)lysine + NADH + H+ (R07618, EC 1.8.1.4). Catalysed by dihydrolipoyl dehydrogenase: lpdA.

[Phosphate acetyltransferase-acetate kinase pathway, acetyl-CoA => acetate (module M00579, complete in this genome)]
(1) Acetyl-CoA <=> Acetyl phosphate. Acetyl-CoA + Orthophosphate <=> CoA + Acetyl phosphate (R00230, EC 2.3.1.8). Catalysed by phosphate acetyltransferase: pta (H4W23_27720).
(2) Acetyl phosphate <=> Acetate. ATP + Acetate <=> ADP + Acetyl phosphate (R00315, EC 2.7.2.1). Catalysed by acetate kinase: H4W23_27715.

[CAM (Crassulacean acid metabolism), dark (module M00168, complete in this genome)]
(1) Phosphoenolpyruvate + CO2 => Oxaloacetate. Orthophosphate + Oxaloacetate <=> H2O + Phosphoenolpyruvate + CO2 (R00345, EC 4.1.1.31). Catalysed by phosphoenolpyruvate carboxylase: ppc (H4W23_16675).
(2) Oxaloacetate <=> (S)-Malate. (S)-Malate + NAD+ <=> Oxaloacetate + NADH + H+ (R00342, EC 1.1.1.37). Catalysed by malate dehydrogenase: H4W23_24810.

[Further reactions]
Pyruvate <=> Phosphoenolpyruvate. ATP + Pyruvate + Orthophosphate <=> AMP + Phosphoenolpyruvate + Diphosphate (R00206, EC 2.7.9.1). Catalysed by pyruvate, orthophosphate dikinase: H4W23_13485.
Pyruvate <=> Phosphoenolpyruvate. ATP + Pyruvate + H2O <=> AMP + Phosphoenolpyruvate + Orthophosphate (R00199, EC 2.7.9.2). Catalysed by pyruvate, water dikinase: ppsA (H4W23_34715).
Phosphoenolpyruvate => Pyruvate. ATP + Pyruvate <=> ADP + Phosphoenolpyruvate (R00200, EC 2.7.1.40). Catalysed by pyruvate kinase: pyk (H4W23_10115), pyk (H4W23_27710).
Acetyl phosphate => Acetate. Acetyl phosphate + H2O <=> Acetate + Orthophosphate (R00317, EC 3.6.1.7). Catalysed by acylphosphatase: H4W23_28575.
Acetate <=> Acetyl-CoA. ATP + Acetate + CoA <=> ADP + Acetyl-CoA + Orthophosphate (R00229, EC 6.2.1.13). Catalysed by acetate---CoA ligase (ADP-forming): H4W23_23410.
Acetyl-CoA + Formate <=> Pyruvate. Acetyl-CoA + Formate <=> CoA + Pyruvate (R00212, EC 2.3.1.54). Catalysed by formate C-acetyltransferase: pflB (H4W23_17075).
Acetate <=> Acetyl adenylate. ATP + Acetate <=> Diphosphate + Acetyl adenylate (R00316, EC 6.2.1.1). Catalysed by acetyl-CoA synthetase: H4W23_31375, acsA (H4W23_34660), acs (H4W23_18755).
Acetyl adenylate <=> Acetyl-CoA. Acetyl adenylate + CoA <=> AMP + Acetyl-CoA (R00236, EC 6.2.1.1). Catalysed by acetyl-CoA synthetase: H4W23_31375, acsA, acs.
Acetyl-CoA => Acetoacetyl-CoA. 2 Acetyl-CoA <=> CoA + Acetoacetyl-CoA (R00238, EC 2.3.1.9). Catalysed by acetyl-CoA C-acetyltransferase: H4W23_32550, H4W23_38450, H4W23_03710, H4W23_12110, H4W23_16325, H4W23_27590.
Acetyl-CoA => (S)-Malate. (S)-Malate + CoA <=> Acetyl-CoA + H2O + Glyoxylate (R00472, EC 2.3.3.9). Catalysed by malate synthase: H4W23_31505, H4W23_34090.
(S)-Malate <=> Pyruvate. (S)-Malate + NAD+ <=> Pyruvate + CO2 + NADH + H+ (R00214, EC 1.1.1.38). Catalysed by malate dehydrogenase (oxaloacetate-decarboxylating): H4W23_15720, H4W23_27065.
Pyruvate => Oxaloacetate. ATP + Pyruvate + HCO3- <=> ADP + Orthophosphate + Oxaloacetate (R00344, EC 6.4.1.1). Catalysed by pyruvate carboxylase: H4W23_37520.
Pyruvate => Acetate. Pyruvate + Ubiquinone + H2O <=> Acetate + Ubiquinol + CO2 (R03145, EC 1.2.5.1). Catalysed by pyruvate dehydrogenase (quinone): H4W23_30840.
Acetyl-CoA => Malonyl-CoA. ATP + Acetyl-CoA + HCO3- <=> ADP + Orthophosphate + Malonyl-CoA (R00742, EC 6.4.1.2). Catalysed by acetyl-CoA/propionyl-CoA/long-chain acyl-CoA carboxylase, biotin carboxylase, biotin carboxyl carrier protein: H4W23_25330.
Acetyl-CoA => alpha-Isopropylmalate. alpha-Isopropylmalate + CoA <=> Acetyl-CoA + 3-Methyl-2-oxobutanoic acid + H2O (R01213, EC 2.3.3.13). Catalysed by 2-isopropylmalate synthase: H4W23_28295, leuA (H4W23_13665).
(R)-Lactate => Pyruvate. (R)-Lactate + Acceptor <=> Pyruvate + Reduced acceptor (R00297, EC 1.1.99.6). Catalysed by D-lactate dehydrogenase: H4W23_05900.
(R)-Lactate <=> Pyruvate. (R)-Lactate + NAD+ <=> Pyruvate + NADH + H+ (R00704, EC 1.1.1.28). Catalysed by D-lactate dehydrogenase: H4W23_10725.
Phosphoenolpyruvate => Pyruvate. Nucleoside triphosphate + Pyruvate <=> NDP + Phosphoenolpyruvate (R02320, EC 2.7.1.40). Catalysed by pyruvate kinase: pyk.
Oxaloacetate <=> Phosphoenolpyruvate. GTP + Oxaloacetate <=> GDP + Phosphoenolpyruvate + CO2 (R00431, EC 4.1.1.32). Catalysed by phosphoenolpyruvate carboxykinase (GTP): H4W23_25810.
Oxaloacetate <=> Phosphoenolpyruvate. ITP + Oxaloacetate <=> IDP + Phosphoenolpyruvate + CO2 (R00726, EC 4.1.1.32). Catalysed by phosphoenolpyruvate carboxykinase (GTP): H4W23_25810.
(S)-Malate <=> Fumarate. (S)-Malate <=> Fumarate + H2O (R01082, EC 4.2.1.2). Catalysed by fumarate hydratase, class I: H4W23_26095; fumarate hydratase, class II: H4W23_26070.
Ethanol <=> Acetaldehyde. Ethanol + NADP+ <=> Acetaldehyde + NADPH + H+ (R00746, EC 1.1.1.2). Catalysed by alcohol dehydrogenase (NADP+): H4W23_25460.
Acetaldehyde <=> Acetyl-CoA. Acetaldehyde + CoA + NAD+ <=> Acetyl-CoA + NADH + H+ (R00228, EC 1.2.1.10). Catalysed by acetaldehyde dehydrogenase: H4W23_38495.
Acetaldehyde <=> Acetate. Acetaldehyde + NAD+ + H2O <=> Acetate + NADH + H+ (R00710, EC 1.2.1.3). Catalysed by aldehyde dehydrogenase (NAD+): H4W23_08490, H4W23_12065, H4W23_18385, H4W23_25230.
Ethanol <=> Acetaldehyde. Ethanol + NAD+ <=> Acetaldehyde + NADH + H+ (R00754, EC 1.1.1.1). Catalysed by S-(hydroxymethyl)glutathione dehydrogenase / alcohol dehydrogenase: H4W23_08485, H4W23_11840.
(R)-S-Lactoylglutathione => (R)-Lactate. (R)-S-Lactoylglutathione + H2O <=> Glutathione + (R)-Lactate (R01736, EC 3.1.2.6). Catalysed by hydroxyacylglutathione hydrolase: H4W23_03610, H4W23_07420.
(R)-S-Lactoylglutathione <=> Methylglyoxal. (R)-S-Lactoylglutathione <=> Glutathione + Methylglyoxal (R02530, EC 4.4.1.5). Catalysed by lactoylglutathione lyase: H4W23_14270.

[Modules complete in this genome]
Phosphate acetyltransferase-acetate kinase pathway, acetyl-CoA => acetate (M00579)
CAM (Crassulacean acid metabolism), dark (M00168)
Pyruvate oxidation, pyruvate => acetyl-CoA (M00307)
